Organism: Zea mays CML228
Source: MaizeGDB_E2P2_CML228 E2P2 pathway table (computationally predicted pathway/genome database)

Reactions in order:
1. an oxidized thioredoxin + NADPH + H+ => a reduced thioredoxin + NADP+ (EC 1.8.1.9)
   enzyme: thioredoxin-disulfide reductase (NADPH), encoded by Zm00022ab039070, Zm00022ab056480, Zm00022ab065180, Zm00022ab078400, Zm00022ab085620, Zm00022ab133490, Zm00022ab177420, Zm00022ab204530, Zm00022ab213160, Zm00022ab245510, Zm00022ab251140, Zm00022ab252680, Zm00022ab256460, Zm00022ab286160, Zm00022ab305180, Zm00022ab335430, Zm00022ab394420, Zm00022ab430940
   follows step 2
2. a reduced thioredoxin + an oxidized electron carrier => an oxidized thioredoxin + a reduced two electron carrier
   no enzyme is linked to this step in the database

Genes (18): Zm00022ab039070, Zm00022ab056480, Zm00022ab065180, Zm00022ab078400, Zm00022ab085620, Zm00022ab133490, Zm00022ab177420, Zm00022ab204530, Zm00022ab213160, Zm00022ab245510, Zm00022ab251140, Zm00022ab252680, Zm00022ab256460, Zm00022ab286160, Zm00022ab305180, Zm00022ab335430, Zm00022ab394420, Zm00022ab430940

Pathway name: thioredoxin pathway

Identifier: THIOREDOX-PWY
Pathway class: Reductant Biosynthesis
Evidence in the reference record: experimental

Summary (from the reference record of this pathway):
General background: Thioredoxins are ubiquitous small proteins, i.e. thiol:disulfide oxidoreductases, which contain a reactive disulfide bridge. Therefore reduced thioredoxins have the ability to regulate a vast number of physiological functions by reducing disulfide bridges on target proteins. The so oxidized thiredoxins are then reduced back by thioredoxin reductases; the cyclic process referred to as thioredoxin system [PMID 15012197]. Thioredoxins are found in different cellular components such as cytosol (TRXh), mitochondria and chloroplasts (TRXm, f, x and y). Those thioredoxins are reduced by different electron donor systems; the chloroplastic thioredoxins using ferredoxin and the cytosolic/mitochondrial thioredoxins NADPH as electron source [PMID 15642341]. About the pathway: Two genes (NTRA, NTRB) encoding cytosolic and mitochondrial isoforms of thioredoxin disulfide reductase have been identified and partially characterized in Arabidopsis thaliana [PMID 8308900]. Using knock-out mutants of Arabidopsis the two genes have been shown to both express two splice variants each, encoding for cytosolic and mitochondrial isoforms. The results indicate that NTRA codes mainly for the cytosolic isoform and NTRB represents the major mitochondrial form [PMID 8308900] [PMID 15642341]. Recently a third isoform NTRC has been identified in rice which counterpart in Arabidopsis thaliana appears to be involved in plant protection against oxidative stress [PMID 15292215].
